Chromatin organisation > post-translational histone modification > histone acetylation > NuA4 histone acetyltransferase complex > TINTIN module > component EAF7
Tarenaya hassleriana, MapMan bin assignment (PLAZA 5.0)

Identifier: 12.3.1.1.3.1
Parent bin: Chromatin organisation > post-translational histone modification > histone acetylation > NuA4 histone acetyltransferase complex > TINTIN module

Genes assigned to this bin (1):
- THA.LOC104822014
